# Cationic antimicrobial peptide (CAMP) resistance - Actinobacillus indolicus
KEGG pathway aio01503
Organism: Actinobacillus indolicus (Prokaryotes > Bacteria > other Gammaproteobacteria > Actinobacillus)
Derived from the reference map by orthology, which does not show that the pathway is active here.
Class: Human Diseases > Drug resistance: antimicrobial

[Interactions and regulation (reference wiring, genes placed by orthology)]
EXH44_01270 [sapA] binds EXH44_01265 [sapB].
EXH44_01255 [sapD] binds EXH44_01265 [sapB].
EXH44_02510 [sapF] binds EXH44_01260 [sapC].
EXH44_02395 [cutF] activates cpxA.
cpxA activates EXH44_00515 [cpxR].
EXH44_00515 [cpxR] induces expression of EXH44_08730 [amiABC] and EXH44_04180 [dsbA]/EXH44_05270 [dsbA].
EXH44_10240 [acrA] binds EXH44_10235 [acrB].
lpxA activates KDO2-lipid A.

[Genes]
EXH44_01270: ABC transporter substrate-binding protein [K19226]
EXH44_01265: ABC transporter permease subunit [K19227]
EXH44_01260: ABC transporter permease subunit [K19228]
EXH44_01255: ATP-binding cassette domain-containing protein [K19229]
EXH44_02510: ATP-binding cassette domain-containing protein [K19230]
EXH44_02395: copper resistance protein NlpE [K06079]
cpxA (EXH44_00520): envelope stress sensor histidine kinase CpxA [K07640; EC 2.7.13.3]
EXH44_00515: response regulator [K07662]
EXH44_08730: LysM peptidoglycan-binding domain-containing protein [K01448; EC 3.5.1.28]
EXH44_04180: thiol:disulfide interchange protein [K03673; EC 1.8.4.15]
EXH44_05270: thiol:disulfide interchange protein DsbA/DsbL [K03673; EC 1.8.4.15]
EXH44_10240: efflux RND transporter periplasmic adaptor subunit [K03585]
EXH44_10235: efflux RND transporter permease subunit [K18138]
lpxA (EXH44_02015): acyl-ACP--UDP-N-acetylglucosamine O-acyltransferase [K00677; EC 2.3.1.129]
